Organism: Haemophilus haemolyticus M19501
Category: Metabolite Pathway / Metabolic
Propagated by homology from SMP0002039

Genes in the diagram
menB, GG9_0137

Compounds and other labels in the diagram
2-trans,5-cis-tetradecadienoyl-CoA; 3,5-tetradecadienoate; 3,5-Tetradecadienoyl-CoA; 3-hydroxy-5-cis-tetradecenoyl-CoA; Coenzyme A; Fatty acid; Hydrogen Ion; Water

Summary
The process of oleic acid B-oxidation starts with a 2-trans,5-cis-tetradecadienoyl-CoA that can be either be processed by an enoyl-CoA hydratase by interacting with a water molecules resulting in a 3-hydroxy-5-cis-tetradecenoyl-CoA, which can be oxidized in the fatty acid beta-oxidation. On the other hand 2-trans,5-cis-tetradecadienoyl-CoA can become a 3-trans,5-cis-tetradecadienoyl-CoA through a isomerase. This results interact with a water molecule through a acyl-CoA thioesterase resulting in a hydrogen ion, a coenzyme A and a 3,5-tetradecadienoate

Pathway: Oleic Acid Oxidation (SMP0466716)